Auxin transport

Organism: Cucumis sativus
Source: Plant Reactome R-CSA-8868860; GO: auxin transport (GO:0060918)

Inferred computationally, by protein orthology, from the curated rice pathway; names of forms and residue numbers follow that pathway's proteins.

Part of: Hormone signaling, transport, and metabolism
Contains the pathways:
- Polar auxin transport
- Intracellular auxin transport

Genes (sub-pathways included) (16): CSPIN5, Csa_1G329900, Csa_3G000170, Csa_3G000180, Csa_3G238100, Csa_4G337340, LOC101202776, LOC101205047, LOC101207252, LOC101208244, LOC101209818, LOC101210562, LOC101212746, LOC101218388, LOC101218486, LOC101223059